DTDP-L-rhamnose biosynthesis in Haloplasma contractile SSD-17B

Class: Carbohydrate biosynthesis. Proteins placed by automatic annotation (unreviewed entries).

Member: dTDP-4-dehydrorhamnose 3,5-epimerase (EC 5.1.3.13). Genes: rfbC (HLPCO_002876, U2FDK3)
  dTDP-4-dehydro-6-deoxy-alpha-D-glucose = dTDP-4-dehydro-beta-L-rhamnose [RHEA:16969]
Other members. Genes: HLPCO_001753 (F7Q1W3), cpsO (HLPCO_002878, U2DR60)
